A KEGG organism pathway
Organism: Opisthorchis viverrini (Southeast Asian liver fluke) (Eukaryotes > Animals > other Protostomes > Flatworms)
Genes are placed on KEGG's reference pathway by orthology. The organism may not use every step.
Only part of this genome's gene assignments is listed here.

Reactions
* 11-cis-Retinol => 11-cis-Retinyl palmitate. Palmitoyl-CoA + 11-cis-Retinol <=> CoA + 11-cis-Retinyl palmitate (R08381, EC 2.3.1.76). Catalysed by diacylglycerol O-acyltransferase 1: T265_00228.
* 9-cis-Retinol <=> 9-cis-Retinal. 9-cis-Retinol + NADP+ <=> 9-cis-Retinal + NADPH + H+ (R08383, EC 1.1.1.-). Catalysed by retinol dehydrogenase 12: T265_03704, T265_03838, T265_07291, T265_11059, T265_11060, T265_15439.
* Retinol <=> Retinal. Retinol + NAD+ <=> Retinal + NADH + H+ (R02124, EC 1.1.1.1, 1.1.1.105). Catalysed by S-(hydroxymethyl)glutathione dehydrogenase / alcohol dehydrogenase: T265_02455; all-trans-retinol dehydrogenase (NAD+): T265_01173.
* Retinol => Retinyl ester. Acyl-CoA + Retinol <=> CoA + Retinyl ester (R02366, EC 2.3.1.76). Catalysed by diacylglycerol O-acyltransferase 1: T265_00228.
* Retinol <=> Retinyl palmitate. Palmitoyl-CoA + Retinol <=> CoA + Retinyl palmitate (R02367, EC 2.3.1.76). Catalysed by diacylglycerol O-acyltransferase 1: T265_00228.
* Retinol <=> Retinal. Retinol + NADP+ <=> Retinal + NADPH + H+ (R08379, EC 1.1.1.300). Catalysed by retinol dehydrogenase 12: T265_03704, T265_03838, T265_07291, T265_11059, T265_11060, T265_15439.

The pathway described above: Retinol metabolism - Opisthorchis viverrini (Southeast Asian liver fluke)
KEGG pathway ovi00830
Class: Metabolism > Metabolism of cofactors and vitamins
